# Caballeronia sp. SBC2

Carbohydrate-active enzymes of this genome, by CAZy family (locus or protein name [GenBank protein]).
Taxonomy ID: 2705547
Lineage: cellular organisms; Bacteria; Pseudomonadati; Pseudomonadota; Betaproteobacteria; Burkholderiales; Burkholderiaceae; Caballeronia; unclassified Caballeronia
Glycoside Hydrolases (GH) in 49 proteins; GlycosylTransferases (GT) in 80 proteins; Carbohydrate Esterases (CE) in 4 proteins; Carbohydrate-Binding Modules (CBM) in 10 proteins

GH1 (2): SBC2_69840 (BglA) [QIE28908.1]; SBC2_19590 [QIE23930.1]
GH2 (2): SBC2_69870 (CsxA) [QIE28911.1]; SBC2_21520 [QIE24123.1]
GH3 (1): SBC2_25770 (NagZ) [QIE24530.1]
GH6 (1): SBC2_43010 (Cela1) [QIE26231.1]
GH8 (1): SBC2_19790 (BcsZ) [QIE23950.1]
GH13 (4): SBC2_56440 (TreY) [QIE27570.1]; SBC2_56490 [QIE27575.1]; SBC2_79190 (MalL) [QIE29843.1]; SBC2_79180 (TreS) [QIE29842.1]
GH15 (3): SBC2_12080 [QIE23189.1]; SBC2_80540 [QIE29978.1]; SBC2_71640 [QIE29088.1]
GH19 (1): SBC2_41120 [QIE26042.1]
GH20 (1): SBC2_06590 (ChB) [QIE22648.1]
GH23 (4): SBC2_54420 [QIE27368.1]; SBC2_10970 [QIE23079.1]; SBC2_34300 (SlT) [QIE25361.1]; SBC2_70110 (fragment) [QIE28935.1]
GH23+CBM50+CBM50 (1): SBC2_25510 (MltD) [QIE24508.1]
GH33 (1): SBC2_82390 [QIE30163.1]
GH42 (2): SBC2_50510 [QIE26981.1]; SBC2_40330 [QIE25963.1]
GH65 (1): SBC2_80930 [QIE30017.1]
GH73 (1): SBC2_34850 (FlgJ) [QIE25416.1]
GH77 (1): SBC2_56450 (MalQ) [QIE27571.1]
GH102 (1): SBC2_31360 [QIE25080.1]
GH103 (1): SBC2_26730 (MltB) [QIE24625.1]
GH133 (1): SBC2_66720 [QIE28596.1]
GH176 (2): SBC2_58430 [QIE27768.1]; SBC2_72000 [QIE29124.1]
GHnc (11): SBC2_66710 [QIE28595.1]; SBC2_66210 [QIE28545.1]; SBC2_28200 [QIE24770.1]; SBC2_35980 [QIE25528.1]; SBC2_27350 [QIE24685.1]; SBC2_81760 (fragment) [QIE30100.1]; SBC2_83380 [QIE30262.1]; SBC2_81750 (fragment) [QIE30099.1]; SBC2_71290 [QIE29053.1]; SBC2_85610 [QIE30484.1]; SBC2_18680 (MltG) [QIE23839.1]
GHnc+GH13 (1): SBC2_56500 (GlgE) [QIE27576.1]
GT2 (15): SBC2_68150 [QIE28739.1]; SBC2_67850 [QIE28709.1]; SBC2_19770 (BcsA) [QIE23948.1]; SBC2_21410 [QIE24112.1]; SBC2_12260 [QIE23207.1]; SBC2_18250 [QIE23797.1]; SBC2_16460 (ArnC) [QIE23620.1]; SBC2_21420 [QIE24113.1]; SBC2_17660 (RgtE) [QIE23738.1]; SBC2_28420 [QIE24792.1]; SBC2_30870 [QIE25035.1]; SBC2_28830 [QIE24833.1]; SBC2_27920 [QIE24742.1]; SBC2_70270 [QIE28951.1]; SBC2_74450 [QIE29369.1]
GT4 (32): SBC2_67310 [QIE28655.1]; SBC2_21580 (Msha_5) [QIE24129.1]; SBC2_12250 (MfpsA) [QIE23206.1]; SBC2_21450 (Msha_3) [QIE24116.1]; SBC2_21570 (Msha_4) [QIE24128.1]; SBC2_02050 (Bsha_1) [QIE22196.1]; SBC2_21430 (Bsha_3) [QIE24114.1]; SBC2_21440 (Msha_2) [QIE24115.1]; SBC2_18770 (Bsha_2) [QIE23848.1]; SBC2_12270 (Msha_1) [QIE23208.1]; SBC2_28560 (Pgla_2) [QIE24806.1]; SBC2_28380 (Msha_13) [QIE24788.1]; SBC2_28010 [QIE24751.1]; SBC2_28960 (Msha_18) [QIE24846.1]; SBC2_28770 (Msha_16) [QIE24827.1]; SBC2_28950 [QIE24845.1]; SBC2_38250 (Msha_21) [QIE25755.1]; SBC2_28680 (PglH) [QIE24818.1]; SBC2_28390 (Msha_14) [QIE24789.1]; SBC2_27990 (Msha_9) [QIE24749.1]; SBC2_28070 (Msha_10) [QIE24757.1]; SBC2_24620 (MgtA) [QIE24421.1]; SBC2_28110 [QIE24761.1]; SBC2_26960 (Msha_7) [QIE24647.1]; SBC2_25590 (Msha_6) [QIE24515.1]; SBC2_28120 (Msha_11) [QIE24762.1]; SBC2_28790 (Msha_17) [QIE24829.1]; SBC2_27860 (Msha_8) [QIE24736.1]; SBC2_27930 (Pgla_1) [QIE24743.1]; SBC2_28550 (Msha_15) [QIE24805.1]; SBC2_71960 (Bsha_4) [QIE29120.1]; SBC2_74950 (Bsha_5) [QIE29419.1]
GT4+GT4 (2): SBC2_28310 (Msha_12) [QIE24781.1]; SBC2_29050 (Msha_20) [QIE24855.1]
GT5 (2): SBC2_65180 (Glga_2) [QIE28442.1]; SBC2_56510 (Glga_1) [QIE27577.1]
GT9 (4): SBC2_64620 (Rfac_2) [QIE28386.1]; SBC2_12300 [QIE23211.1]; SBC2_06410 (RfaF) [QIE22630.1]; SBC2_27890 (Rfac_1) [QIE24739.1]
GT19 (1): SBC2_14640 (LpxB) [QIE23440.1]
GT20 (3): SBC2_11410 (Otsa_1) [QIE23123.1]; SBC2_18760 (Otsa_2) [QIE23847.1]; SBC2_25610 (Otsa_3) [QIE24517.1]
GT21 (2): SBC2_49610 [QIE26891.1]; SBC2_19310 [QIE23902.1]
GT28 (1): SBC2_31120 (MurG) [QIE25060.1]
GT30 (1): SBC2_27870 (WaaA) [QIE24737.1]
GT35 (2): SBC2_67530 (Malp_1) [QIE28677.1]; SBC2_80110 (Malp_2) [QIE29935.1]
GT41 (1): SBC2_28890 (Bepa_5) [QIE24839.1]
GT51 (4): SBC2_21200 (Mtga_1) [QIE24091.1]; SBC2_15440 (Mrca_1) [QIE23520.1]; SBC2_32420 (Mrca_2) [QIE25181.1]; SBC2_30390 (Mtga_2) [QIE24988.1]
GT73 (1): SBC2_25660 [QIE24522.1]
GT83 (1): SBC2_16490 (ArnT) [QIE23623.1]
GT104 (1): SBC2_25730 [QIE24526.1]
GT112 (1): SBC2_02730 (TibC) [QIE22264.1]
GT119 (2): SBC2_31130 (FtsW) [QIE25061.1]; SBC2_00580 (MrdB) [QIE22050.1]
GTnc (4): SBC2_17910 [QIE23763.1]; SBC2_28410 [QIE24791.1]; SBC2_30160 [QIE24965.1]; SBC2_43460 [QIE26276.1]
CE4 (2): SBC2_18180 [QIE23790.1]; SBC2_15200 [QIE23496.1]
CE9 (1): SBC2_02990 (NagA) [QIE22290.1]
CE11 (1): SBC2_31040 (LpxC) [QIE25052.1]
CBM48+GH13 (4): SBC2_56460 (Glgb_1) [QIE27572.1]; SBC2_56480 (Glgb_2) [QIE27574.1]; SBC2_56470 (Glgx_2) [QIE27573.1]; SBC2_15390 (Glgx_1) [QIE23515.1]
CBM50 (4): SBC2_16260 (KbP) [QIE23600.1]; SBC2_21020 [QIE24073.1]; SBC2_30210 [QIE24970.1]; SBC2_25240 (NlpD) [QIE24482.1]
CBM51 (1): SBC2_45080 (fragment) [QIE26438.1]